DTDP-L-rhamnose biosynthesis in Flagellimonas chongwuensis

Class: Carbohydrate biosynthesis. Proteins placed by automatic annotation (unreviewed entries).

Member: dTDP-4-dehydrorhamnose 3,5-epimerase (EC 5.1.3.13). Genes: rfbC (GUA46_01815, A0A850NB07)
  dTDP-4-dehydro-6-deoxy-alpha-D-glucose = dTDP-4-dehydro-beta-L-rhamnose [RHEA:16969]
Member: dTDP-4-dehydrorhamnose reductase (EC 1.1.1.133). Genes: rfbD (GUA46_01830, A0A850NIR4), GUA46_16220 (A0A850NL55)
  dTDP-beta-L-rhamnose + NADP(+) = dTDP-4-dehydro-beta-L-rhamnose + NADPH + H(+) [RHEA:21796]
